UMP biosynthesis via de novo pathway in Simplicispira hankyongi

Class: Pyrimidine metabolism. Proteins placed by automatic annotation (unreviewed entries).

Sub-pathway: (S)-dihydroorotate from bicarbonate
Step 1 of 3: carbamoyl-phosphate synthase (glutamine-hydrolyzing) (EC 6.3.5.5); glutaminase (EC 3.5.1.2). Genes: carA (D3F03_16180, A0A398CDZ4)
  hydrogencarbonate + L-glutamine + 2 ATP + H2O = carbamoyl phosphate + L-glutamate + 2 ADP + phosphate + 2 H(+) [RHEA:18633]
  L-glutamine + H2O = L-glutamate + NH4(+) [RHEA:15889]
Step 1 of 3: carbamoyl-phosphate synthase (glutamine-hydrolyzing) (EC 6.3.5.5); carbamoyl-phosphate synthase (ammonia) (EC 6.3.4.16). Genes: carB (D3F03_16190, A0A398C9N7)
  hydrogencarbonate + L-glutamine + 2 ATP + H2O = carbamoyl phosphate + L-glutamate + 2 ADP + phosphate + 2 H(+) [RHEA:18633]
  hydrogencarbonate + NH4(+) + 2 ATP = carbamoyl phosphate + 2 ADP + phosphate + 2 H(+) [RHEA:18029]
Step 2 of 3: aspartate carbamoyltransferase (EC 2.1.3.2). Genes: pyrB (D3F03_08670, A0A398C5L5)
  carbamoyl phosphate + L-aspartate = N-carbamoyl-L-aspartate + phosphate + H(+) [RHEA:20013]
Step 3 of 3: dihydroorotase (EC 3.5.2.3). Genes: pyrC (D3F03_10060, A0A398CCX8)
  (S)-dihydroorotate + H2O = N-carbamoyl-L-aspartate + H(+) [RHEA:24296]

Sub-pathway: orotate from (S)-dihydroorotate (quinone route)
Step 1 of 1: dihydroorotate dehydrogenase (quinone) (EC 1.3.5.2). Genes: pyrD (D3F03_02025, A0A398CBX7)
  (S)-dihydroorotate + a quinone = orotate + a quinol [RHEA:30187]

Sub-pathway: UMP from orotate
Step 1 of 2: orotate phosphoribosyltransferase (EC 2.4.2.10). Genes: pyrE (D3F03_12405, A0A398C3Y2)
  orotidine 5'-phosphate + diphosphate = orotate + 5-phospho-alpha-D-ribose 1-diphosphate [RHEA:10380]
Step 2 of 2: orotidine-5'-phosphate decarboxylase (EC 4.1.1.23). Genes: pyrF (D3F03_11845, A0A398C4P8)
  orotidine 5'-phosphate + H(+) = UMP + CO2 [RHEA:11596]
